Complex: Predicted complex CCL3L1-CMC1-PAFAH2
Organism: Homo sapiens
Complex Portal accession: CPX-22944

Components:
1. CCL3L1 (C-C motif chemokine 3-like 1, UniProt P16619)
2. CMC1 (COX assembly mitochondrial protein homolog, UniProt Q7Z7K0)
3. PAFAH2 (Platelet-activating factor acetylhydrolase 2, cytoplasmic, UniProt Q99487)

hu.MAP: huMAP3_07364.1
Evidence: machine learning method evidence used in automatic assertion (ECO:0008004)